Membrane Metabolism in Paenibacillus pini JCM 16418
Subsystem of EMBL GEMs Paenibacillus pini JCM 16418, a genome-scale metabolic model of Paenibacillus pini JCM 16418. It holds 10 reactions and 3 genes.
The model file names no subsystems; reactions are grouped by the subsystem or pathway that their identifiers have in BiGG, VMH, KEGG or MetaCyc, so a group may be only a fragment of its pathway.

1. FASm220
   3 H+ + (S)-Methylmalonyl-CoA + 2 NADPH + Arachidic acid → CO2 + CoA + H2O + 2 NADP+ + Methyl behenic acid  (cytosol)
   Genes: WP_052019973.1

2. FASm240
   3 H+ + (S)-Methylmalonyl-CoA + 2 NADPH + Methyl behenic acid → CO2 + CoA + H2O + 2 NADP+ + Dimethyl lignoceric acid  (cytosol)
   Genes: WP_052019973.1

3. FASm260
   3 H+ + (S)-Methylmalonyl-CoA + 2 NADPH + Dimethyl lignoceric acid → CO2 + CoA + H2O + 2 NADP+ + Tri-methyl hexacosanoate  (cytosol)
   Genes: WP_052019973.1

4. FASm280
   3 H+ + (S)-Methylmalonyl-CoA + 2 NADPH + Tri-methyl hexacosanoate → CO2 + CoA + H2O + 2 NADP+ + Tetra-methyl octacosanoate  (cytosol)
   Genes: WP_052019973.1

5. PDIMAS
   2 H+ + 2 Tetra-methyl octacosanoate + Phthiocerol A → 2 H2O + Phthiocerol dimycocerosate A (Mtb)  (cytosol)

6. ARACHTA
   Acyl carrier protein + Arachidyl coenzyme A ⇌ CoA + Eicosanoyl-ACP (n-C20:0)  (cytosol)

7. PREPTHS
   14 H+ + 2 Malonyl-CoA + 2 (S)-Methylmalonyl-CoA + 10 NADPH + Eicosanoyl-ACP (n-C20:0) → 2 CO2 + 4 CoA + 5 H2O + 10 NADP+ + Phthiocerol precursor bound ACP  (cytosol)
   Genes: WP_052019968.1 and WP_052019973.1

8. PREPHACPH
   H2O + Phthiocerol precursor bound ACP → Acyl carrier protein + H+ + Phthiocerol precursor  (cytosol)
   Genes: WP_052020678.1

9. PHTHDLS
   H+ + Phthiocerol precursor → CO2 + Phthiodolone  (cytosol)

10. PHTHS
   S-Adenosyl-L-methionine + NADPH + Phthiodolone → S-Adenosyl-L-homocysteine + NADP+ + Phthiocerol A  (cytosol)